Organism: Candidatus Desulforudis audaxviator MP104C. Proteins placed by automatic annotation (unreviewed entries).

Sub-pathway: L-tryptophan from chorismate
Step 1 of 5: anthranilate synthase (EC 4.1.3.27). Genes: trpE (Daud_1191, B1I400)
  chorismate + L-glutamine = anthranilate + pyruvate + L-glutamate + H(+) [RHEA:21732]
Step 4 of 5: indole-3-glycerol-phosphate synthase (EC 4.1.1.48). Genes: trpC (Daud_1188, B1I3Z7)
  1-(2-carboxyphenylamino)-1-deoxy-D-ribulose 5-phosphate + H(+) = (1S,2R)-1-C-(indol-3-yl)glycerol 3-phosphate + CO2 + H2O [RHEA:23476]
Step 5 of 5: tryptophan synthase (EC 4.2.1.20). Genes: trpB (Daud_1205, B1I3Y5), trpA (Daud_1185, B1I3Z4), trpB (Daud_1186, B1I3Z5)
  (1S,2R)-1-C-(indol-3-yl)glycerol 3-phosphate + L-serine = D-glyceraldehyde 3-phosphate + L-tryptophan + H2O [RHEA:10532]

Pathway: L-tryptophan biosynthesis (amino-acid biosynthesis) in Candidatus Desulforudis audaxviator MP104C.
